Pyrimidine degradation in Neoehrlichia mikurensis

Genome GCF_024299005.1 (Alphaproteobacteria); 1 of 7 orthologous groups present.

- RutF, NADH-flavin reductase (COG1853; EC 1.5.1.42): LUA81_RS00345 (WP_218194523.1, 164 aa)
  FMNH2 + NAD(+) = FMN + NADH + 2 H(+)
Not found in this genome: SsuD (COG2141), PncA (COG1335), RidA (COG0251), NfnB (COG0778), YdfG (COG4221), UraA (COG2233)
